Vitamin B2 metabolism in Eubacterium yurii subsp margaretiae ATCC 43715
Subsystem of AGORA2 Eubacterium yurii subsp margaretiae ATCC 43715, a genome-scale metabolic model of Eubacterium yurii subsp margaretiae ATCC 43715, version 2.01. It holds 11 reactions and 11 genes.

1. 3,4-Dihydroxy-2-butanone-4-phosphate synthase, EC 4.1.99.12
   D-ribulose 5-phosphate(2-) -> 3,4-dihydroxy-2-butanone 4-phosphate + Formate + H+  (cytosol)
   Genes: HMPREF0379_RS02070 and HMPREF0379_RS02070

2. riboflavin synthase, EC 2.5.1.9
   4-(1-D-Ribitylamino)-5-aminouracil + 3,4-dihydroxy-2-butanone 4-phosphate -> 6,7-Dimethyl-8-(1-D-ribityl)lumazine + 2 H2O + phosphate  (cytosol)
   Genes: HMPREF0379_RS02065

3. riboflavin synthase, EC 2.5.1.9
   2 6,7-Dimethyl-8-(1-D-ribityl)lumazine -> 4-(1-D-Ribitylamino)-5-aminouracil + Riboflavin  (cytosol)
   Genes: HMPREF0379_RS02075

4. Riboflavin Kinase, EC 2.7.1.26
   ATP + Riboflavin -> ADP + FMN + H+  (cytosol)
   Genes: HMPREF0379_RS03720 and HMPREF0379_RS03720

5. FMN Adenylyltransferase, EC 2.7.7.2
   ATP + FMN + H+ -> FAD + Diphosphate  (cytosol)
   Genes: HMPREF0379_RS03720 and HMPREF0379_RS03720

6. Ferroxidase, EC 1.16.3.1
   4 Fe2+ + 4 H+ + O2 -> 4 Fe3+ + 2 H2O  (cytosol)
   Genes: HMPREF0379_RS08550

7. GTP cyclohydrolase II, EC 3.5.4.25
   GTP + 3 H2O -> 2,5-Diamino-6-hydroxy-4-(5-phosphoribosylamino)-pyrimidine + Formate + 2 H+ + Diphosphate  (cytosol)
   Genes: HMPREF0379_RS02070

8. diaminohydroxyphosphoribosylaminopyrimidine deaminase, EC 3.5.4.26
   2,5-Diamino-6-hydroxy-4-(5-phosphoribosylamino)-pyrimidine + H2O + H+ -> 5-Amino-6-(5-phosphoribosylamino)uracil + Ammonium  (cytosol)
   Genes: HMPREF0379_RS02080 and HMPREF0379_RS02080

9. 5-amino-6-(5-phosphoribosylamino)uracil reductase, EC 1.1.1.193
   5-Amino-6-(5-phosphoribosylamino)uracil + H+ + NADPH -> 5-Amino-6-(5-phosphoribitylamino)uracil + NADP+  (cytosol)
   Genes: HMPREF0379_RS02080

10. GTP diphosphokinase, EC 2.7.6.5
   ATP + GTP -> AMP + Guanosine 3-diphosphate 5-triphosphate + H+  (cytosol)
   Genes: HMPREF0379_RS02085 or (HMPREF0379_RS10340 or HMPREF0379_RS01155 or HMPREF0379_RS00955)

11. 5-Nucleotidase (dTMP), EC 3.1.3.35, 3.1.3.5, 3.1.3.89
   H2O + NMN -> phosphate + N-Ribosylnicotinamide  (cytosol)
   Genes: HMPREF0379_RS03395